D-glucarate degradation in Halostreptopolyspora alba

Class: Carbohydrate acid metabolism. Proteins placed by automatic annotation (unreviewed entries).

Sub-pathway: 2,5-dioxopentanoate from D-glucarate
Step 2 of 2: 5-dehydro-4-deoxyglucarate dehydratase (EC 4.2.1.41). Genes: EFW17_07225 (A0A3N0EDJ2)
  5-dehydro-4-deoxy-D-glucarate + H(+) = 2,5-dioxopentanoate + CO2 + H2O [RHEA:24608]
